MapMan bin: Coenzyme metabolism > tetrahydrofolate metabolism > tetrahydrofolate (THF) interconversions
Species: Fragaria vesca
Database: MapMan bin assignment (PLAZA 5.0)
Identifier: 7.5.7
Parent bin: Coenzyme metabolism > tetrahydrofolate metabolism
Child terms with annotated genes: Coenzyme metabolism > tetrahydrofolate metabolism > tetrahydrofolate (THF) interconversions > 10-formyl-THF synthetase (1); Coenzyme metabolism > tetrahydrofolate metabolism > tetrahydrofolate (THF) interconversions > bifunctional 5,10-methylene-THF dehydrogenase and 5,10-methenyl-THF cyclohydrolase (4); Coenzyme metabolism > tetrahydrofolate metabolism > tetrahydrofolate (THF) interconversions > 5,10-methenyl-THF synthetase (1); Coenzyme metabolism > tetrahydrofolate metabolism > tetrahydrofolate (THF) interconversions > 5,10-methylene-THF reductase (2); Coenzyme metabolism > tetrahydrofolate metabolism > tetrahydrofolate (THF) interconversions > 5-formyl-THF cycloligase (2)

Coenzyme metabolism > tetrahydrofolate metabolism > tetrahydrofolate (THF) interconversions > 10-formyl-THF synthetase (1):
FvH4_3g44470

Coenzyme metabolism > tetrahydrofolate metabolism > tetrahydrofolate (THF) interconversions > bifunctional 5,10-methylene-THF dehydrogenase and 5,10-methenyl-THF cyclohydrolase (4):
FvH4_7g13650, FvH4_6g09070, FvH4_2g25270, FvH4_1g00020

Coenzyme metabolism > tetrahydrofolate metabolism > tetrahydrofolate (THF) interconversions > 5,10-methenyl-THF synthetase (1):
FvH4_2g13270

Coenzyme metabolism > tetrahydrofolate metabolism > tetrahydrofolate (THF) interconversions > 5,10-methylene-THF reductase (2):
FvH4_1g08980 FvH4_1g00040

Coenzyme metabolism > tetrahydrofolate metabolism > tetrahydrofolate (THF) interconversions > 5-formyl-THF cycloligase (2):
FvH4_4g35410 FvH4_5g15990
